Organism: Phyllostachys edulis
Source: MapMan bin assignment (PLAZA 5.0)

Genes assigned to this bin (2):
- PH02Gene18020
- PH02Gene27368

MapMan bin: Phytohormone action > signalling peptides > NCRP (non-cysteine-rich-peptide) category > PIP/PIPL-peptide activity > PIP/PIPL peptide receptor (RLK7)
Identifier: 11.10.1.1.2
Parent bin: Phytohormone action > signalling peptides > NCRP (non-cysteine-rich-peptide) category > PIP/PIPL-peptide activity
